DNA damage response > homologous recombination repair (HR) > single-strand annealing (SSA) pathway > protein factor (RAD51B)
Musa acuminata, MapMan bin assignment (PLAZA 5.0)

Identifier: 14.3.8.1
Parent bin: DNA damage response > homologous recombination repair (HR) > single-strand annealing (SSA) pathway

Genes assigned to this bin (1):
- Ma08_g21830
